Organism: Actinopolymorpha singaporensis DSM 22024, genome GCF_900104745.1 (Actinomycetota); 7 of 8 orthologous groups of one pathway present.

- Zwf, Glucose-6-phosphate dehydrogenase (COG0364; EC 1.1.1.49): BLU27_RS16270 (WP_092654540.1, 457 aa), BLU27_RS24750 (WP_092658227.1, 512 aa)
  D-glucose 6-phosphate + NADP(+) = 6-phospho-D-glucono-1,5-lactone + NADPH + H(+)
- Pgl, 6-phosphogluconolactonase (COG0363; EC 3.1.1.31): BLU27_RS01160 (WP_092649744.1, 259 aa), BLU27_RS05245 (WP_092651064.1, 289 aa), BLU27_RS24760 (WP_092656020.1, 260 aa), BLU27_RS24775 (WP_092656023.1, 247 aa)
  6-phospho-D-glucono-1,5-lactone + H2O = 6-phospho-D-gluconate + H(+)
- Gnd, 6-phosphogluconate dehydrogenase (COG0362; EC 1.1.1.44): BLU27_RS05075 (WP_092651002.1, 510 aa)
  6-phospho-D-gluconate + NADP(+) = D-ribulose 5-phosphate + CO2 + NADPH
- Rpe, Ribulose-5-phosphate 3-epimerase (COG0036; EC 5.1.3.1): BLU27_RS13285 (WP_092653742.1, 245 aa), BLU27_RS20225 (WP_092655232.1, 223 aa)
  D-ribulose 5-phosphate = D-xylulose 5-phosphate
- RpiB, Ribose 5-phosphate isomerase B (COG0698; EC 5.3.1.6): BLU27_RS05070 (WP_092651000.1, 150 aa), BLU27_RS17400 (WP_092654733.1, 154 aa)
  aldehydo-D-ribose 5-phosphate = D-ribulose 5-phosphate
- TktA, Transketolase (COG0021; EC 2.2.1.1): BLU27_RS18915 (WP_092655000.1, 605 aa), BLU27_RS24735 (WP_092656016.1, 701 aa)
  D-sedoheptulose 7-phosphate + D-glyceraldehyde 3-phosphate = aldehydo-D-ribose 5-phosphate + D-xylulose 5-phosphate
- TalB, Transaldolase (COG0176; EC 2.2.1.2): BLU27_RS24740 (WP_092656017.1, 370 aa)
  D-sedoheptulose 7-phosphate + D-glyceraldehyde 3-phosphate = D-erythrose 4-phosphate + beta-D-fructose 6-phosphate
Not found in this genome: RpiA (COG0120)

Pathway or system: Pentose phosphate pathway.
